Nucleotide Salvage Pathway in Mycobacterium kyorinense KUM060204T
Subsystem of EMBL GEMs Mycobacterium kyorinense KUM060204T, a genome-scale metabolic model of Mycobacterium kyorinense KUM060204T. It holds 69 reactions and 51 genes.
The model file names no subsystems; reactions are grouped by the subsystem or pathway that their identifiers have in BiGG, VMH, KEGG or MetaCyc, so a group may be only a fragment of its pathway.

1. Adenosine deaminase, EC 3.5.4.4
   Adenosine + H+ + H2O -> Inosine + Ammonium  (cytosol)
   Genes: WP_045381238.1

2. Inosine hydrolase, EC 3.2.2.8
   H2O + Inosine -> Hypoxanthine + D-Ribose  (cytosol)
   Genes: WP_045374615.1

3. Hypoxanthine phosphoribosyltransferase (Hypoxanthine), EC 2.4.2.8
   Hypoxanthine + 5-Phospho-alpha-D-ribose 1-diphosphate -> IMP + Diphosphate  (cytosol)
   Genes: WP_045385423.1

4. Adenine deaminase, EC 3.5.4.2
   Adenine + H+ + H2O -> Hypoxanthine + Ammonium  (cytosol)
   Genes: WP_045381023.1 or WP_045383490.1

5. Adenylate kinase, EC 2.7.4.3
   AMP + ATP <-> 2 ADP  (cytosol)
   Genes: WP_045373432.1

6. Adentylate kinase (GTP), EC 2.7.4.4
   AMP + GTP <-> ADP + GDP  (cytosol)
   Genes: WP_045373432.1

7. Adenylate cyclase, EC 4.6.1.1
   ATP -> CAMP + Diphosphate  (cytosol)
   Genes: WP_045380183.1 or WP_045382227.1 or WP_045383274.1 or WP_045383922.1 or WP_081967988.1 or WP_081968276.1

8. 3',5'-cyclic-nucleotide phosphodiesterase, EC 3.1.4.53
   CAMP + H2O -> AMP + H+  (cytosol)
   Genes: WP_045379482.1

9. Adenosine kinase, EC 2.7.1.74
   Adenosine + ATP -> ADP + AMP + H+  (cytosol)
   Genes: WP_045378390.1

10. Adenine phosphoribosyltransferase, EC 2.4.2.8
   Adenine + 5-Phospho-alpha-D-ribose 1-diphosphate -> AMP + Diphosphate  (cytosol)
   Genes: WP_045382019.1

11. Ap4A synthetase, EC 2.7.7
   2 ATP + H+ -> P1,P4-Bis(5'-adenosyl) tetraphosphate + Diphosphate  (cytosol)
   Genes: WP_045382833.1 or WP_081968278.1

12. Ap4A hydrolase, EC 3.6.1.41
   P1,P4-Bis(5'-adenosyl) tetraphosphate + H2O -> 2 ADP + 2 H+  (cytosol)
   Genes: WP_045381823.1

13. ATP amine hydrolysis (spontaneous), EC 3.5.4.18
   ATP + H+ + H2O -> ITP + Ammonium  (cytosol)
   Genes: none (spontaneous)

14. Adentylate kinase (ITP)
   AMP + ITP <-> ADP + IDP  (cytosol)
   Genes: WP_045373432.1

15. Nucleoside-triphosphatase (ITP), EC 3.6.1.5
   H2O + ITP -> H+ + IDP + Phosphate  (cytosol)
   Genes: WP_045385186.1

16. Nucleoside triphosphate pyrophosphorylase (itp), EC 3.6.1.8
   H2O + ITP -> H+ + IMP + Diphosphate  (cytosol)
   Genes: WP_045383983.1

17. Cytosine deaminase, EC 3.5.4.1
   Cytosine + H+ + H2O -> Ammonium + Uracil  (cytosol)
   Genes: WP_045376082.1

18. Pyrimidine-nucleoside phosphorylase (uracil), EC 2.4.2.3
   Phosphate + Uridine <-> Alpha-D-Ribose 1-phosphate + Uracil  (cytosol)

19. Uracil phosphoribosyltransferase, EC 2.4.2.9
   5-Phospho-alpha-D-ribose 1-diphosphate + Uracil -> Diphosphate + UMP  (cytosol)
   Genes: WP_045376366.1 or WP_045381475.1

20. UMP kinase, EC 2.7.4.4
   ATP + UMP <-> ADP + UDP  (cytosol)
   Genes: WP_045378772.1 or WP_081968080.1

21. Cytidine deaminase, EC 3.5.4.5
   Cytidine + H+ + H2O -> Ammonium + Uridine  (cytosol)
   Genes: WP_045381234.1

22. Cytidylate kinase (CMP), EC 2.7.4.25
   ATP + CMP <-> ADP + CDP  (cytosol)
   Genes: WP_045378772.1

23. Nucleoside-diphosphate kinase (ATP:CDP), EC 2.7.4.6
   ATP + CDP <-> ADP + CTP  (cytosol)
   Genes: WP_045374585.1

24. Nucleoside-triphosphatase (CTP), EC 3.6.1.5
   CTP + H2O -> CDP + H+ + Phosphate  (cytosol)
   Genes: WP_045385186.1

25. Ribonucleoside-diphosphate reductase (CDP), EC 1.17.4.1
   CDP + Reduced thioredoxin -> DCDP + H2O + Oxidized thioredoxin  (cytosol)
   Genes: WP_045375370.1 or WP_045384717.1 or (WP_045383513.1 and WP_081968288.1)

26. Cytidylate kinase (dCMP), EC 2.7.4.25
   ATP + DCMP <-> ADP + DCDP  (cytosol)
   Genes: WP_045378772.1

27. Nucleoside-diphosphate kinase (ATP:dCDP), EC 2.7.4.6
   ATP + DCDP <-> ADP + DCTP  (cytosol)
   Genes: WP_045374585.1

28. DCTP deaminase, EC 3.5.4.13
   DCTP + H+ + H2O -> DUTP + Ammonium  (cytosol)
   Genes: WP_045384910.1

29. DUTP diphosphatase, EC 3.6.1.23
   DUTP + H2O -> DUMP + H+ + Diphosphate  (cytosol)
   Genes: WP_045382358.1

30. Thymidylate synthase, EC 2.1.1.45
   DUMP + 5,10-Methylenetetrahydrofolate -> 7,8-Dihydrofolate + DTMP  (cytosol)
   Genes: WP_045377973.1 or WP_045378025.1 or WP_045380599.1

31. DTMP kinase, EC 2.7.4.9
   ATP + DTMP <-> ADP + DTDP  (cytosol)
   Genes: WP_045381454.1

32. Nucleoside-diphosphate kinase (ATP:dTDP), EC 2.7.4.6
   ATP + DTDP <-> ADP + DTTP  (cytosol)
   Genes: WP_045374585.1

33. Nucleoside triphosphate pyrophosphorylase (dttp), EC 3.6.1.19
   DTTP + H2O -> DTMP + H+ + Diphosphate  (cytosol)
   Genes: WP_045375119.1

34. 5'-nucleotidase (dTMP), EC 3.1.3.89
   DTMP + H2O -> Phosphate + Thymidine  (cytosol)

35. Thymidine phosphorylase, EC 2.4.2.4
   Phosphate + Thymidine <-> 2-Deoxy-D-ribose 1-phosphate + Thymine  (cytosol)
   Genes: WP_045381236.1

36. Purine-nucleoside phosphorylase (Deoxyguanosine), EC 2.4.2.4
   Deoxyguanosine + Phosphate <-> 2-Deoxy-D-ribose 1-phosphate + Guanine  (cytosol)

37. Guanine deaminase, EC 3.5.4.3
   Guanine + H+ + H2O -> Ammonium + Xanthine  (cytosol)
   Genes: WP_045374464.1

38. Xanthine dehydrogenase, EC 1.17.1.4
   H2O + NAD+ + Xanthine -> H+ + NADH + Urate  (cytosol)
   Genes: WP_045380628.1

39. Nucleoside-diphosphate kinase (ATP:dUDP), EC 2.7.4.6
   ATP + DUDP <-> ADP + DUTP  (cytosol)
   Genes: WP_045374585.1

40. Nucleoside triphosphate pyrophosphorylase (dctp), EC 3.6.1.65
   DCTP + H2O -> DCMP + H+ + Diphosphate  (cytosol)
   Genes: WP_045373487.1 or WP_045375119.1

41. Nucleoside triphosphate pyrophosphorylase (ctp), EC 3.6.1.8
   CTP + H2O -> CMP + H+ + Diphosphate  (cytosol)
   Genes: WP_045373487.1 or WP_045375119.1

42. Ribonucleoside-triphosphate reductase (CTP) (flavodoxin)
   CTP + Flavodoxin (reduced) - obsolete -> DCTP + H2O + Flavodoxin (oxidized) - obsolete  (cytosol)

43. Diguanylate cyclase
   2 GTP -> 2 Diphosphate + Cyclic diguanosine monophosphate  (cytosol)
   Genes: WP_015354856.1 or WP_045381559.1 or WP_045381609.1

44. GTP diphosphohydrolase, EC 3.6.1.5
   GTP + 2 H2O -> GMP + 2 H+ + 2 Phosphate  (cytosol)
   Genes: WP_045382016.1

45. Guanylate kinase (GMP:ATP), EC 2.7.4.8
   ATP + GMP <-> ADP + GDP  (cytosol)
   Genes: WP_081968052.1

46. GTP amine hydrolysis (spontaneous)
   GTP + H+ + H2O -> Ammonium + XTP  (cytosol)
   Genes: none (spontaneous)

47. Nucleoside triphosphate pyrophosphorylase (xtp), EC 3.6.1.66
   H2O + XTP -> H+ + Diphosphate + Xanthosine 5'-phosphate  (cytosol)
   Genes: WP_045383983.1

48. Guanylate cyclase, EC 4.6.1.2
   GTP -> 3',5'-Cyclic GMP + Diphosphate  (cytosol)
   Genes: WP_081967988.1

49. 3',5'-cyclic-nucleotide phosphodiesterase, EC 3.1.4.35
   3',5'-Cyclic GMP + H2O -> GMP + H+  (cytosol)
   Genes: WP_045379482.1

50. Linear diguanylate phosphodiesterase
   H2O + 5-Phosphoguanylyl(3->5)guanosine -> 2 GMP + H+  (cytosol)

51. Nucleoside-diphosphate kinase (ATP:GDP), EC 2.7.4.6
   ATP + GDP <-> ADP + GTP  (cytosol)
   Genes: WP_045374585.1

52. Nucleoside-diphosphate kinase (ATP:UDP), EC 2.7.4.6
   ATP + UDP <-> ADP + UTP  (cytosol)
   Genes: WP_045374585.1

53. Nucleoside triphosphate pyrophosphorylase (utp), EC 3.6.1.8
   H2O + UTP -> H+ + Diphosphate + UMP  (cytosol)
   Genes: WP_045375119.1

54. Nicotinate-nucleotide adenylyltransferase, EC 2.7.7.18
   ATP + H+ + Nicotinate D-ribonucleotide <-> Deamino-NAD+ + Diphosphate  (cytosol)
   Genes: WP_081968048.1

55. Nucleoside-triphosphatase (GTP), EC 3.6.5.6
   GTP + H2O -> GDP + H+ + Phosphate  (cytosol)
   Genes: WP_045385186.1

56. Nucleoside triphosphate pyrophosphorylase (gtp), EC 3.6.1.8
   GTP + H2O -> GMP + H+ + Diphosphate  (cytosol)
   Genes: WP_045373394.1 or WP_045375119.1

57. Nucleoside triphosphate pyrophosphorylase (atp), EC 3.6.1.8
   ATP + H2O -> AMP + H+ + Diphosphate  (cytosol)
   Genes: WP_045375119.1

58. Nucleoside triphosphate tripolyhydrolase
   GTP + H2O -> Guanosine + Inorganic triphosphate  (cytosol)
   Genes: WP_045385818.1

59. Guanosine kinase, EC 2.7.1.73
   ATP + Guanosine -> ADP + GMP + H+  (cytosol)

60. Ribonucleoside-diphosphate reductase (ADP), EC 1.17.4.1
   ADP + Reduced thioredoxin -> DADP + H2O + Oxidized thioredoxin  (cytosol)
   Genes: WP_045375370.1 or WP_045384717.1

61. Deoxyadenylate kinase, EC 2.7.4.3
   ATP + DAMP <-> ADP + DADP  (cytosol)
   Genes: WP_045375611.1

62. Nucleoside-diphosphate kinase (ATP:dADP), EC 2.7.4.6
   ATP + DADP <-> ADP + DATP  (cytosol)
   Genes: WP_045374585.1

63. Nucleoside triphosphate pyrophosphorylase (datp), EC 3.6.1.19
   DATP + H2O -> DAMP + H+ + Diphosphate  (cytosol)
   Genes: WP_045375119.1

64. Ribonucleoside-diphosphate reductase (GDP), EC 1.17.4.1
   GDP + Reduced thioredoxin -> DGDP + H2O + Oxidized thioredoxin  (cytosol)
   Genes: WP_045375370.1 or WP_045384717.1 or (WP_045383513.1 and WP_081968288.1)

65. Deoxyguanylate kinase (dGMP:ATP), EC 2.7.4.8
   ATP + DGMP <-> ADP + DGDP  (cytosol)
   Genes: WP_081968052.1

66. Nucleoside-diphosphate kinase (ATP:dGDP), EC 2.7.4.6
   ATP + DGDP <-> ADP + DGTP  (cytosol)
   Genes: WP_045374585.1

67. Nucleoside triphosphate pyrophosphorylase (dgtp), EC 3.6.1.19
   DGTP + H2O -> DGMP + H+ + Diphosphate  (cytosol)
   Genes: WP_045373394.1 or WP_045375119.1

68. Nucleoside triphosphate tripolyhydrolase, EC 3.1.5.1
   DGTP + H2O -> Deoxyguanosine + Inorganic triphosphate  (cytosol)
   Genes: WP_045385818.1

69. Ribonucleoside-diphosphate reductase (UDP), EC 1.17.4.1
   Reduced thioredoxin + UDP -> DUDP + H2O + Oxidized thioredoxin  (cytosol)
   Genes: WP_045375370.1 or WP_045384717.1